L-isoleucine biosynthesis in Candidatus Kurthia intestinigallinarum

Class: Amino-acid biosynthesis. Proteins placed by automatic annotation (unreviewed entries).

Sub-pathway: 2-oxobutanoate from L-threonine
Step 1 of 1: threonine ammonia-lyase (EC 4.3.1.19). Genes: ilvA (QI30_12420, A0A433RU74)
  L-threonine = 2-oxobutanoate + NH4(+) [RHEA:22108]

Sub-pathway: L-isoleucine from 2-oxobutanoate
Step 1 of 4: acetolactate synthase (EC 2.2.1.6). Genes: QI30_06515 (A0A433RVC7), QI30_06510 (A0A433RVE7)
  2 pyruvate + H(+) = (2S)-2-acetolactate + CO2 [RHEA:25249]
Step 2 of 4: ketol-acid reductoisomerase (NADP(+)) (EC 1.1.1.86); ketol-acid reductoisomerase [NAD(P)(+)] (EC 1.1.1.383). Genes: ilvC (QI30_06505, A0A433RVC9)
  (2R)-2,3-dihydroxy-3-methylbutanoate + NADP(+) = (2S)-2-acetolactate + NADPH + H(+) [RHEA:22068]
  (2R,3R)-2,3-dihydroxy-3-methylpentanoate + NADP(+) = (S)-2-ethyl-2-hydroxy-3-oxobutanoate + NADPH + H(+) [RHEA:13493]
Step 3 of 4: dihydroxy-acid dehydratase (EC 4.2.1.9). Genes: ilvD (QI30_06520, A0A433RVB6)
  (2R)-2,3-dihydroxy-3-methylbutanoate = 3-methyl-2-oxobutanoate + H2O [RHEA:24809]
  (2R,3R)-2,3-dihydroxy-3-methylpentanoate = (S)-3-methyl-2-oxopentanoate + H2O [RHEA:27694]
Step 4 of 4: branched-chain-amino-acid transaminase (EC 2.6.1.42). Genes: QI30_05695 (A0A433RW43)
  L-valine + 2-oxoglutarate = 3-methyl-2-oxobutanoate + L-glutamate [RHEA:24813]
  L-leucine + 2-oxoglutarate = 4-methyl-2-oxopentanoate + L-glutamate [RHEA:18321]
  L-isoleucine + 2-oxoglutarate = (S)-3-methyl-2-oxopentanoate + L-glutamate [RHEA:24801]
